C5-Branched dibasic acid metabolism in Clostridium cf. saccharolyticum K10
Subsystem of Path2Models BMID000000142265, a genome-scale metabolic model of Clostridium cf. saccharolyticum K10. It holds 4 reactions and 6 genes.
The model assigns no subsystems; reactions are grouped by the KEGG pathway of their KEGG reaction, so a group may be only a fragment of its pathway. Arrows are two-way because the pipeline did not curate directions.

reaction | equation | compartment | EC | gene rule | PMID
MNXR15483_i: R03898 | H2O + citraconate(2-) ⇌ D-erythro-3-methylmalate(2-) | intracellular | 4.2.1.35 | CLS_19590 or CLS_19600 | -
MNXR14719_i: (2R,3S)-3-methylmalate:NAD+ oxidoreductase | NADH(2-) + CO(2) + 2-oxobutanoate ⇌ D-erythro-3-methylmalate(2-) + NAD(+) | intracellular | 1.1.1.85, 1.1.1.n5 | CLS_14060 | -
MNXR7636_i: (R)-2-Methylmalate hydro-lyase | H2O + citraconate(2-) ⇌ D-citramalate(2-) | intracellular | 4.2.1.35 | CLS_19590 or CLS_19600 | -
MNXR392_i: pyruvate:pyruvate acetaldehydetransferase (decarboxylating) | H(+) + 2 pyruvate ⇌ CO(2) + 2-acetyllactate | intracellular | 2.2.1.6, 4.1.3.18 | CLS_02720 or CLS_14090 or CLS_19560 | -

Genes: CLS_19590, CLS_19600, CLS_14060, CLS_02720, CLS_14090, CLS_19560